# Ribosome - Henckelia pumila
KEGG pathway hpum03010
Organism: Henckelia pumila (Eukaryotes > Plants > Eudicots > African violet family)
Genes are placed on KEGG's reference pathway by orthology. The organism may not use every step.
Only part of this genome's gene assignments is listed here.
Class: Genetic Information Processing > Translation

Genes:
* 140893699: 18S ribosomal RNA [K01979]
* 140893703: 18S ribosomal RNA [K01979]
* 140893730: 28S ribosomal RNA [K01982]
* 140893744: 28S ribosomal RNA [K01982]
* 140893748: 28S ribosomal RNA [K01982]
* 140893767: 28S ribosomal RNA [K01982]
* 140893781: 28S ribosomal RNA [K01982]
* rrn4.5 (73952707): chloroplast 4.5S ribosomal RNA [K01984]
* rrn4.5 (73952728): chloroplast 4.5S ribosomal RNA [K01984]
* 140870626: 5.8S ribosomal RNA [K01986]
* 140870636: 5.8S ribosomal RNA [K01986]
* 140871046: 5.8S ribosomal RNA [K01986]
* 140893727: 5.8S ribosomal RNA [K01986]
* 140893842: 5.8S ribosomal RNA [K01986]
* 140893850: 5.8S ribosomal RNA [K01986]
* 140893872: 5.8S ribosomal RNA [K01986]
* 140893905: 5.8S ribosomal RNA [K01986]
* 140881357: large subunit ribosomal protein L10 [K02864]
* 140892795: large subunit ribosomal protein L11 [K02867]
* 140886395: large ribosomal subunit protein uL5 [K02868]
* 140883443: large ribosomal subunit protein uL11 [K02870]
* 140883801: large ribosomal subunit protein uL11-like [K02870]
* 140864922: large subunit ribosomal protein L14 [K02874]
* rpl14 (73952689): large subunit ribosomal protein L14 [K02874]
* 140882537: large ribosomal subunit protein eL14y [K02875]
* rpl16 (73952690): large subunit ribosomal protein L16 [K02878]
* 140893047: large subunit ribosomal protein L20 [K02887]
* rpl20 (73952675): large subunit ribosomal protein L20 [K02887]
* rpl22 (73952692): large subunit ribosomal protein L22 [K02890]
* rpl23 (73952695): large subunit ribosomal protein L23 [K02892]
* rpl23 (73952740): large subunit ribosomal protein L23 [K02892]
* 140890844: large ribosomal subunit protein uL23 [K02893]
* 140883044: large ribosomal subunit protein uL14 [K02894]
* 140865970: large ribosomal subunit protein uL24z [K02898]
* 140882578: large ribosomal subunit protein bL27c-like [K02899]
* 140876259: uncharacterized protein [K02902]
* 140891109: uncharacterized protein [K02902]
* 140875292: large subunit ribosomal protein L29e [K02905]
* 140893165: large subunit ribosomal protein L30 [K02907]
* 140880920: large subunit ribosomal protein L31 [K02909]
* 140891857: large ribosomal subunit protein eL31 [K02910]
* rpl32 (73952713): large subunit ribosomal protein L32 [K02911]
* rpl33 (73952673): large subunit ribosomal protein L33 [K02913]
* 140893811: large ribosomal subunit protein eL33y [K02917]
* 140886779: large ribosomal subunit protein uL29-like [K02918]
* rpl36 (73952686): large subunit ribosomal protein L36 [K02919]
* 140882801: large ribosomal subunit protein eL37x-like [K02922]
* 140883322: large ribosomal subunit protein eL37x [K02922]
* 140871813: large ribosomal subunit protein eL38z/eL38y-like [K02923]
* 140879804: large subunit ribosomal protein L39e [K02924]
* 140863044: ubiquitin-ribosomal protein eL40 fusion protein [K02927]
* 140866581: large ribosomal subunit protein eL42 [K02929]
* 140881685: large subunit ribosomal protein L5 [K02931]
* 140864997: large subunit ribosomal protein L7Ae [K02936]
* 140882364: large ribosomal subunit protein uL30z isoform X1 [K02937]
* 140883962: large ribosomal subunit protein uL2-like [K02938]
* 140863564: large ribosomal subunit protein uL10 [K02941]
* 140880177: large ribosomal subunit protein uL10-like [K02941]
* 140874663: large ribosomal subunit protein P2y-like [K02943]
* 140874792: small subunit ribosomal protein S1 [K02945]
* rps11 (73952685): small subunit ribosomal protein S11 [K02948]
* 140893120: small ribosomal subunit protein uS17-like [K02949]
* 140866735: small subunit ribosomal protein S12 [K02950]
* rps12 (73952676): small subunit ribosomal protein S12 [K02950]
* rps12 (73952741): small subunit ribosomal protein S12 [K02950]
* 140884027: small subunit ribosomal protein S13 [K02952]
* 140871418: small ribosomal subunit protein uS15-like [K02953]
* rps14 (73952642): small subunit ribosomal protein S14 [K02954]
* rps15 (73952723): small subunit ribosomal protein S15 [K02956]
* 140866612: small ribosomal subunit protein uS8my-like isoform X1 [K02957]
* 140874681: small ribosomal subunit protein uS19-like [K02958]
* 140874764: small ribosomal subunit protein uS19 [K02958]
* 140883849: small subunit ribosomal protein S16 [K02959]
* rps16 (73952615): small subunit ribosomal protein S16 [K02959]
* 140873016: small subunit ribosomal protein S17 [K02961]
* rps18 (73952674): small subunit ribosomal protein S18 [K02963]
* 140882342: small ribosomal subunit protein uS13z/uS13y/uS13x-like [K02964]
* rps19 (73952693): small subunit ribosomal protein S19 [K02965]
* rps2 (73952625): small subunit ribosomal protein S2 [K02967]
* 140883131: small ribosomal subunit protein uS10y-like [K02969]
* 140873487: small subunit ribosomal protein S21 [K02970]
* 140887939: small ribosomal subunit protein eS24z-like [K02974]
* 140866923: small ribosomal subunit protein eS28x [K02979]
* 140890726: uncharacterized protein [K02981]
* 140890801: uncharacterized protein [K02981]
* rps3 (73952691): small subunit ribosomal protein S3 [K02982]
* 140889675: small ribosomal subunit protein eS1-like [K02984]
* 140888134: small ribosomal subunit protein uS3y [K02985]
* 140866464: small subunit ribosomal protein S4 [K02986]
* rps4 (73952647): small subunit ribosomal protein S4 [K02986]
* rps7 (73952701): small subunit ribosomal protein S7 [K02992]
* rps7 (73952734): small subunit ribosomal protein S7 [K02992]
* rps8 (73952688): small subunit ribosomal protein S8 [K02994]
* 140863101: small subunit ribosomal protein S9 [K02996]
* 140882436: small ribosomal subunit protein uS2-like [K02998]
* 140888331: small ribosomal subunit protein RACK1 [K14753]
* 140892452: large subunit ribosomal protein L41 [K17422]
* 140865415: large subunit ribosomal protein L43 [K17424]
* 140884829: large subunit ribosomal protein L47 [K17428]
* 140866237: large subunit ribosomal protein L54 [K17435]
* rrn16 (73952703): chloroplast 16S ribosomal RNA [K26195]
* rrn16 (73952732): chloroplast 16S ribosomal RNA [K26195]
* rrn23 (73952706): chloroplast 23S ribosomal RNA [K26196]
* rrn23 (73952729): chloroplast 23S ribosomal RNA [K26196]
* rrn5 (73952708): chloroplast 5S ribosomal RNA [K28351]
* rrn5 (73952727): chloroplast 5S ribosomal RNA [K28351]
* 140883381: 30S ribosomal protein 2 [K28431]
